L-serine biosynthesis in Geothermobacter ehrlichii

Class: Amino-acid biosynthesis. Proteins placed by automatic annotation (unreviewed entries).

Sub-pathway: L-serine from 3-phospho-D-glycerate
Step 1 of 3: phosphoglycerate dehydrogenase (EC 1.1.1.95); 2-oxoglutarate reductase (EC 1.1.1.399). Genes: EDC39_103140 (A0A5D3WLY6), EDC39_10341 (A0A5D3WP61)
  (2R)-3-phosphoglycerate + NAD(+) = 3-phosphooxypyruvate + NADH + H(+) [RHEA:12641]
  (R)-2-hydroxyglutarate + NAD(+) = 2-oxoglutarate + NADH + H(+) [RHEA:49612]
Step 2 of 3: phosphoserine transaminase (EC 2.6.1.52). Genes: serC (EDC39_10339, A0A5D3WM86)
  O-phospho-L-serine + 2-oxoglutarate = 3-phosphooxypyruvate + L-glutamate [RHEA:14329]
  4-(phosphooxy)-L-threonine + 2-oxoglutarate = (R)-3-hydroxy-2-oxo-4-phosphooxybutanoate + L-glutamate [RHEA:16573]
